MapMan bin: Protein biosynthesis > organelle machinery > mitochondrial ribosome > small ribosomal subunit proteome > component mtRPS13 or psRPS13
Species: Oryza sativa ssp. indica
Database: MapMan bin assignment (PLAZA 5.0)
Identifier: 17.7.1.2.11
Parent bin: Protein biosynthesis > organelle machinery > mitochondrial ribosome > small ribosomal subunit proteome

Genes assigned to this bin (2):
- OsR498G0306887300.01
- OsR498G0611897500.01
